Lipoate biosynthesis in Silvanigrella aquatica MWH-Nonnen-W8red

Genome GCF_001907975.1 (Bdellovibrionota); 3 of 3 orthologous groups present.

- LipA, Lipoate synthase (COG0320; EC 2.8.1.8): AXG55_RS04355 (WP_148696910.1, 332 aa)
  [[Fe-S] cluster scaffold protein carrying a second [4Fe-4S](2+) cluster] + N(6)-octanoyl-L-lysyl-[protein] + 2 oxidized [2Fe-2S]-[ferredoxin] + 2 S-adenosyl-L-methionine + 4 H(+) = [[Fe-S] cluster scaffold protein] + N(6)-[(R)-dihydrolipoyl]-L-lysyl-[protein] + 4 Fe(3+) + 2 hydrogen sulfide + 2 5'-deoxyadenosine + 2 L-methionine + 2 reduced [2Fe-2S]-[ferredoxin]
- LipB, Lipoate-protein ligase B (COG0321; EC 2.3.1.181): AXG55_RS05305 (WP_148697090.1, 219 aa)
  octanoyl-[ACP] + L-lysyl-[protein] = N(6)-octanoyl-L-lysyl-[protein] + holo-[ACP] + H(+)
- LplA, Lipoate-protein ligase A (COG0095; EC 6.3.1.20): AXG55_RS13020 (WP_148698537.1, 223 aa)
  L-lysyl-[lipoyl-carrier protein] + (R)-lipoate + ATP = N(6)-[(R)-lipoyl]-L-lysyl-[lipoyl-carrier protein] + AMP + diphosphate + H(+)
